GDP-L-fucose biosynthesis via de novo pathway in Capitella teleta

Class: Nucleotide-sugar biosynthesis. Proteins placed by automatic annotation (unreviewed entries).

Sub-pathway: GDP-L-fucose from GDP-alpha-D-mannose
Step 1 of 2: GDP-mannose 4,6-dehydratase (EC 4.2.1.47). Genes: CapteG174389 (R7U8D0)
  GDP-alpha-D-mannose = GDP-4-dehydro-alpha-D-rhamnose + H2O [RHEA:23820]

Not placed at a step:
Other members. Genes: CapteG98567 (R7T7L8), CapteG107976 (R7TSU6)
